1-deoxy-D-xylulose 5-phosphate biosynthesis in Sinomonas atrocyanea

Class: Metabolic intermediate biosynthesis. Proteins placed by automatic annotation (unreviewed entries).

Sub-pathway: 1-deoxy-D-xylulose 5-phosphate from D-glyceraldehyde 3-phosphate and pyruvate
Step 1 of 1: 1-deoxy-D-xylulose-5-phosphate synthase (EC 2.2.1.7). Genes: dxs (SA2016_1879, A0A126ZZM7)
  D-glyceraldehyde 3-phosphate + pyruvate + H(+) = 1-deoxy-D-xylulose 5-phosphate + CO2 [RHEA:12605]
